trehalose degradation II (cytosolic)

Organism: Helianthus annuus
Source: SunflowerCyc enzyme list, placed on PMN pathways by enzyme name (computationally predicted pathway/genome database)

Identifier: PWY0-1182
Pathway class: Trehalose Degradation
Linked pathways: α,α-trehalose -> trehalose biosynthesis I; β-D-glucose 6-phosphate -> glycolysis I (from glucose 6-phosphate)
Evidence in the reference record: experimental

Summary (from the reference record of this pathway):
General information: Until recently, the existence of α,α-trehalose (a disaccharide widespread among microorganisms and invertebrates and involved in stress protection, particularly with regard to desiccation, freezing, and heat stress), in vascular plants was under debate. However, trehalose has since been shown to be present in Arabidopsis [PMID 11161063, 11520870]. Trehalase, the enzyme activity that hydrolyses α,α-trehalose, is present in all organs of higher plants, with the highest activities in flowers. In Arabidopsis, trehalase activity is present in multiple tissues and it is particularly high in flowers [PMID 11161063]. In Arabidopsis, the formation of Clubroot, a disease characterized by stunted growth and by gall formation in the root system of infected plants, resulted in a strong increase in trehalase activity in the roots (including the hypocotyls) [PMID 12118885].

Reaction steps:
1. α,α-trehalose + H2O => β-D-glucopyranose + α-D-glucopyranose (EC 3.2.1.28; TREHALA-RXN; location: periplasm (sensu Gram-negative Bacteria), cytosol)
   enzyme: trehalase, encoded by HanXRQChr06g0166301
2. D-glucopyranose + ATP => D-glucopyranose 6-phosphate + ADP + H+ (EC 2.7.1.1, 2.7.1.2; GLUCOKIN-RXN)
   enzyme: hexokinase, encoded by HanXRQChr10g0313171, HanXRQChr04g0095871, HanXRQChr07g0194871, HanXRQChr07g0193661, HanXRQChr04g0098141, HanXRQChr13g0401481, HanXRQChr12g0355131, HanXRQChr14g0438061, HanXRQChr14g0452851, HanXRQChr01g0011631, HanXRQChr17g0562801, HanXRQChr06g0184771, HanXRQChr03g0065981, HanXRQChr02g0051291, HanXRQChr10g0307841, HanXRQChr10g0318921
   enzyme: glucokinase, encoded by HanXRQChr12g0377061

Genes (18): HanXRQChr06g0166301, HanXRQChr10g0313171, HanXRQChr04g0095871, HanXRQChr07g0194871, HanXRQChr07g0193661, HanXRQChr04g0098141, HanXRQChr13g0401481, HanXRQChr12g0355131, HanXRQChr12g0377061, HanXRQChr14g0438061, HanXRQChr14g0452851, HanXRQChr01g0011631, HanXRQChr17g0562801, HanXRQChr06g0184771, HanXRQChr03g0065981, HanXRQChr02g0051291, HanXRQChr10g0307841, HanXRQChr10g0318921
